Trehalose biosynthesis in Amaricoccus solimangrovi

Class: Glycan biosynthesis. Proteins placed by automatic annotation (unreviewed entries).

Member: trehalose-phosphatase (EC 3.1.3.12). Genes: otsB (FJM51_15345, A0A501WTU6)
  alpha,alpha-trehalose 6-phosphate + H2O = alpha,alpha-trehalose + phosphate [RHEA:23420]
Other members. Genes: treZ (FJM51_19690, A0A501WK73)
